Cellular respiration > glycolysis > cytosolic glycolysis > glyceraldehyde 3-phosphate dehydrogenase activities > NADP-dependent glyceraldehyde 3-phosphate dehydrogenase
Phyllostachys edulis, MapMan bin assignment (PLAZA 5.0)

Identifier: 2.1.1.4.2
Parent bin: Cellular respiration > glycolysis > cytosolic glycolysis > glyceraldehyde 3-phosphate dehydrogenase activities

Genes assigned to this bin (2):
- PH02Gene20532
- PH02Gene44982
